Organism: Agelaius phoeniceus. Proteins placed by automatic annotation (unreviewed entries).

Sub-pathway: myo-inositol from D-glucose 6-phosphate
Step 1 of 2: inositol-3-phosphate synthase (EC 5.5.1.4). Genes: Isyna1a (AGEPHO_R14793, A0A7K7KHK9)
  D-glucose 6-phosphate = 1D-myo-inositol 3-phosphate [RHEA:10716]
Step 2 of 2: inositol-phosphate phosphatase (EC 3.1.3.25). Genes: Impa2 (AGEPHO_R05970, A0A7K7JMR8)
  a myo-inositol phosphate + H2O = myo-inositol + phosphate [RHEA:24056]

Not placed at a step:
Other members. Genes: Impa1 (AGEPHO_R04565, A0A7K7JTN0)

Pathway: myo-inositol biosynthesis (polyol metabolism) in Agelaius phoeniceus.
